# Virion - Hepatitis viruses - Gorilla gorilla gorilla (western lowland gorilla)
KEGG pathway ggo03272
Organism: Gorilla gorilla gorilla (western lowland gorilla) (Eukaryotes > Animals > Mammals > Primates)
The steps and any description are KEGG's general ones. This genome's genes are matched to them by orthology.
Class: Genetic Information Processing > Information processing in viruses

## Genes
- DPP4 (101140329): dipeptidyl peptidase 4 isoform X1 [K01278; EC 3.4.14.5]
- EGFR (101126190): epidermal growth factor receptor isoform X1 [K04361; EC 2.7.10.1]
- CLDN1 (101125788): claudin [K06087]
- CLDN9 (101126032): claudin [K06087]
- CLDN16 (101126144): claudin [K06087]
- CLDN20 (101126296): claudin [K06087]
- CLDN6 (101128804): claudin [K06087]
- CLDN5 (101131848): claudin [K06087]
- CLDN10 (101136349): claudin [K06087]
- CLDN19 (101141064): claudin [K06087]
- CLDN34 (101141909): claudin [K06087]
- CLDN18 (101143323): claudin [K06087]
- CLDN3 (101146648): claudin [K06087]
- CLDN4 (101147008): claudin [K06087]
- CLDN7 (101147107): claudin [K06087]
- CLDN17 (101147361): claudin [K06087]
- CLDN8 (101147727): claudin [K06087]
- 101150195: claudin [K06087]
- CLDN24 (101150557): claudin [K06087]
- CLDN15 (101150846): claudin [K06087]
- CLDN12 (101152168): claudin [K06087]
- CLDN2 (101152797): claudin [K06087]
- CLDN11 (101152852): claudin [K06087]
- CLDN25 (101153547): claudin [K06087]
- CLDN14 (109023051): claudin [K06087]
- CLDN23 (115935591): claudin [K06087]
- OCLN (101130240): occludin [K06088]
- HSPG2 (101138254): basement membrane-specific heparan sulfate proteoglycan core protein isoform X3 [K06255]
- 101134712: CD9 antigen [K06460]
- CD9 (101147546): CD9 antigen isoform X1 [K06460]
- CD63 (101124052): CD63 antigen [K06497]
- CD81 (101145252): CD81 antigen [K06508]
- LAMP1 (101139988): lysosome-associated membrane glycoprotein 1 isoform X1 [K06528]
- LAMP2 (101152670): lysosome-associated membrane glycoprotein 2 isoform X1 [K06528]
- EPCAM (101145020): epithelial cell adhesion molecule [K06737]
- TSG101 (101139483): tumor susceptibility gene 101 protein isoform X1 [K12183]
- CHMP4B (101133958): charged multivesicular body protein 4b [K12194]
- CHMP4A (101151403): charged multivesicular body protein 4a [K12194]
- VPS4B (101137221): vacuolar protein sorting-associated protein 4B [K12196]
- VPS4A (109024872): vacuolar protein sorting-associated protein 4A [K12196]
- CHMP1B (101128934): charged multivesicular body protein 1b [K12197]
- CHMP1A (129527422): charged multivesicular body protein 1 [K12197]
- PDCD6IP (101129253): programmed cell death 6-interacting protein isoform X1 [K12200]
- LDLR (101124590): low-density lipoprotein receptor isoform X1 [K12473]
- SCARB1 (101150667): scavenger receptor class B member 1 isoform X3 [K13885]
- SLC10A1 (101151518): solute carrier family 10 (sodium/bile acid cotransporter), member 1 [K14341]
- CHMP7 (101147367): charged multivesicular body protein 7 isoform X2 [K15053]
- IST1 (101149375): vacuolar protein sorting-associated protein IST1 [K19476]
- TGOLN2 (101151983): trans-Golgi network integral membrane protein [K27870]
